# Protein translocation > chloroplast > inner envelope TIC translocation system > TIC-20 complex > component Tic100

Organism: Chenopodium quinoa
Source: MapMan bin assignment (MapMan store resource 546)

Genes assigned to this bin (2):
- aur62023939-ra
- aur62038302-ra

Identifier: 23.1.3.1.3
Parent bin: Protein translocation > chloroplast > inner envelope TIC translocation system > TIC-20 complex
